Organism: Pyxidicoccus fallax. Proteins placed by automatic annotation (unreviewed entries).

Member: molybdopterin synthase (EC 2.8.1.12). Genes: moaD (HG543_39890, A0A848LT70)
  2 [molybdopterin-synthase sulfur-carrier protein]-C-terminal-Gly-aminoethanethioate + cyclic pyranopterin phosphate + H2O = molybdopterin + 2 [molybdopterin-synthase sulfur-carrier protein]-C-terminal Gly-Gly + 2 H(+) [RHEA:26333]
Member: molybdopterin molybdotransferase (EC 2.10.1.1). Genes: HG543_03815 (A0A848L5U5), HG543_09945 (A0A848L9E8)
  adenylyl-molybdopterin + molybdate = Mo-molybdopterin + AMP + H(+) [RHEA:35047]
Member: GTP 3',8-cyclase (EC 4.1.99.22). Genes: moaA (HG543_30165, A0A848LN55)
  GTP + AH2 + S-adenosyl-L-methionine = (8S)-3',8-cyclo-7,8-dihydroguanosine 5'-triphosphate + 5'-deoxyadenosine + L-methionine + A + H(+) [RHEA:49576]
Other members. Genes: HG543_15655 (A0A848LCS1)

Pathway: molybdopterin biosynthesis (cofactor biosynthesis) in Pyxidicoccus fallax.
